KBase model GCF_000026105.1: One carbon pool by folate
Organism: Pseudomonas entomophila L48
7 reactions and 8 genes.
The model file names no subsystems; reactions are grouped by the subsystem or pathway that their identifiers have in BiGG, VMH, KEGG or MetaCyc, so a group may be only a fragment of its pathway.

1. 5-methyltetrahydrofolate:NADP+ oxidoreductase, EC 1.5.1.20
   NADP + 5-Methyltetrahydrofolate <-> NADPH + H+ + 5-10-Methylenetetrahydrofolate  (cytosol)
   Genes: PSEEN_RS21475 and metF
   KEGG R01224

2. 5,10-methylenetetrahydrofolate:NADP+ oxidoreductase, EC 1.5.1.5
   NADP + 5-10-Methylenetetrahydrofolate <-> NADPH + 5-10-Methenyltetrahydrofolate  (cytosol)
   Genes: folD
   KEGG R01220

3. 5,10-Methenyltetrahydrofolate 5-hydrolase(decyclizing), EC 3.5.4.9
   H2O + 5-10-Methenyltetrahydrofolate <-> H+ + 10-Formyltetrahydrofolate  (cytosol)
   Genes: folD
   KEGG R01655

4. 5-methyltetrahydrofolate:NAD+ oxidoreductase, EC 1.5.1.20
   NAD + 5-Methyltetrahydrofolate <-> NADH + H+ + 5-10-Methylenetetrahydrofolate  (cytosol)
   Genes: PSEEN_RS21475 and metF
   KEGG R07168

5. 5-Formyltetrahydrofolate cyclo-ligase (ADP-forming), EC 6.3.3.2
   ATP + 5-Formyltetrahydrofolate -> ADP + Phosphate + 5-10-Methenyltetrahydrofolate  (cytosol)
   Genes: PSEEN_RS24600
   KEGG R02301

6. 5,6,7,8-Tetrahydrofolate:NADP+ oxidoreductase, EC 1.5.1.3
   NADP + Tetrahydrofolate <-> NADPH + H+ + Dihydrofolate  (cytosol)
   Genes: folM or (PSEEN_RS21615 and PSEEN_RS10150 and PSEEN_RS01235)
   KEGG R00939

7. Dihydrofolate:NADP+ oxidoreductase, EC 1.5.1.3
   NADP + Dihydrofolate <-> NADPH + H+ + Folate  (cytosol)
   Genes: folM or (PSEEN_RS21615 and PSEEN_RS10150 and PSEEN_RS01235)
   KEGG R02236